One subsystem of AGORA2 Lachnospiraceae nov ERR1022274, a genome-scale metabolic model of Lachnospiraceae nov ERR1022274, version 2.01: 4 reactions and 3 genes.
Reactions are grouped by the subsystem they have in other AGORA2 strains.

- Adenine + 5-Phospho-alpha-D-ribose 1-diphosphate -> AMP + Diphosphate in the cytoplasm. Adenine Phosphoribosyltransferase (EC 2.4.2.7, 2.4.2.8), encoded by ERR1022274.contigs.RAST.CDS.2609. Rhea 16612; KEGG R00190; MetaNetX MNXR95482.
- Guanine + 5-Phospho-alpha-D-ribose 1-diphosphate -> GMP + Diphosphate in the cytoplasm. Guanine Phosphoribosyltransferase (EC 2.4.2.22, 2.4.2.7, 2.4.2.8), encoded by ERR1022274.contigs.RAST.CDS.1394. Rhea 25427; KEGG R01229; MetaNetX MNXR100409.
- Hypoxanthine + 5-Phospho-alpha-D-ribose 1-diphosphate -> IMP + Diphosphate in the cytoplasm. Hypoxanthine Phosphoribosyltransferase (Hypoxanthine) (EC 2.4.2.8), encoded by ERR1022274.contigs.RAST.CDS.1394. Rhea 17976; KEGG R01132; MetaNetX MNXR100752.
- 5-Phospho-alpha-D-ribose 1-diphosphate + uracil -> Diphosphate + UMP in the cytoplasm. uracil phosphoribosyltransferase (EC 2.4.2.9), encoded by unknown gene and ERR1022274.contigs.RAST.CDS.2159. KEGG R00966; MetaNetX MNXR105142.

Genes: ERR1022274.contigs.RAST.CDS.2609, ERR1022274.contigs.RAST.CDS.1394, ERR1022274.contigs.RAST.CDS.2159

Subsystem: Nucleotide salvage pathway